Valine, leucine and isoleucine degradation - Pseudoalteromonas translucida KMM 520
KEGG pathway ptn00280
Organism: Pseudoalteromonas translucida KMM 520 (Prokaryotes > Bacteria > other Gammaproteobacteria > Pseudoalteromonas)
Derived from the reference map by orthology, which does not show that the pathway is active here.
Class: Metabolism > Amino acid metabolism

## Leucine degradation, leucine => acetoacetate + acetyl-CoA (module M00036, complete in this genome)
(1) L-Leucine <=> 4-Methyl-2-oxopentanoate. L-Leucine + 2-Oxoglutarate <=> 4-Methyl-2-oxopentanoate + L-Glutamate (R01090, EC 2.6.1.42). Catalysed by branched-chain amino acid aminotransferase: ilvE (PTRA_a1608).
(2) 4-Methyl-2-oxopentanoate + Enzyme N6-(lipoyl)lysine => [Dihydrolipoyllysine-residue (2-methylpropanoyl)transferase] S-(3-methylbutanoyl)dihydrolipoyllysine. 4-Methyl-2-oxopentanoate + Thiamin diphosphate <=> 3-Methyl-1-hydroxybutyl-ThPP + CO2 (R07601, EC 1.2.4.4). Catalysed by 2-oxoisovalerate dehydrogenase E1 component subunit alpha: bkdA1 (PTRA_a2027); 2-oxoisovalerate dehydrogenase E1 component subunit beta: bkdA2 (PTRA_a2026). Then: 3-Methyl-1-hydroxybutyl-ThPP + Enzyme N6-(lipoyl)lysine <=> [Dihydrolipoyllysine-residue (2-methylpropanoyl)transferase] S-(3-methylbutanoyl)dihydrolipoyllysine + Thiamin diphosphate (R07602, EC 1.2.4.4). Catalysed by 2-oxoisovalerate dehydrogenase E1 component subunit alpha: bkdA1; 2-oxoisovalerate dehydrogenase E1 component subunit beta: bkdA2.
(3) [Dihydrolipoyllysine-residue (2-methylpropanoyl)transferase] S-(3-methylbutanoyl)dihydrolipoyllysine => 3-Methylbutanoyl-CoA + Enzyme N6-(dihydrolipoyl)lysine. 3-Methylbutanoyl-CoA + Enzyme N6-(dihydrolipoyl)lysine <=> CoA + [Dihydrolipoyllysine-residue (2-methylpropanoyl)transferase] S-(3-methylbutanoyl)dihydrolipoyllysine (R04097, EC 2.3.1.168). Catalysed by 2-oxoisovalerate dehydrogenase E2 component (dihydrolipoyl transacylase): bkdB (PTRA_a2025).
(4) Enzyme N6-(dihydrolipoyl)lysine => Enzyme N6-(lipoyl)lysine. Enzyme N6-(dihydrolipoyl)lysine + NAD+ <=> Enzyme N6-(lipoyl)lysine + NADH + H+ (R07618, EC 1.8.1.4). Catalysed by dihydrolipoyl dehydrogenase: pdhD (PTRA_a0424), pdhD (PTRA_a0862).
(5) From the product of step 3: 3-Methylbutanoyl-CoA => 3-Methylcrotonyl-CoA. 3-Methylbutanoyl-CoA + FAD <=> 3-Methylcrotonyl-CoA + FADH2 (R04095, EC 1.3.8.4). Catalysed by isovaleryl-CoA dehydrogenase: ivd (PTRA_a1827).
(6) 3-Methylcrotonyl-CoA => 3-Methylglutaconyl-CoA. ATP + 3-Methylcrotonyl-CoA + HCO3- <=> ADP + Orthophosphate + 3-Methylglutaconyl-CoA (R04138, EC 6.4.1.4). Catalysed by 3-methylcrotonyl-CoA carboxylase alpha subunit: PTRA_a1822; 3-methylcrotonyl-CoA carboxylase beta subunit: PTRA_a1826.
(7) 3-Methylglutaconyl-CoA <=> (S)-3-Hydroxy-3-methylglutaryl-CoA. (S)-3-Hydroxy-3-methylglutaryl-CoA <=> 3-Methylglutaconyl-CoA + H2O (R02085, EC 4.2.1.18). Catalysed by methylglutaconyl-CoA hydratase: liuC (PTRA_a1824).
(8) (S)-3-Hydroxy-3-methylglutaryl-CoA => Acetoacetate. (S)-3-Hydroxy-3-methylglutaryl-CoA <=> Acetyl-CoA + Acetoacetate (R01360, EC 4.1.3.4). Catalysed by hydroxymethylglutaryl-CoA lyase: hmgL (PTRA_a1820).

## Further reactions
- L-Leucine <=> 4-Methyl-2-oxopentanoate. L-Leucine + H2O + NAD+ <=> 4-Methyl-2-oxopentanoate + Ammonia + NADH + H+ (R01088, EC 1.4.1.9). Catalysed by leucine dehydrogenase: PTRA_a1369.
- 3-Methyl-2-oxobutanoic acid + Thiamin diphosphate => 2-Methyl-1-hydroxypropyl-ThPP. 3-Methyl-2-oxobutanoic acid + Thiamin diphosphate <=> 2-Methyl-1-hydroxypropyl-ThPP + CO2 (R07599, EC 1.2.4.4). Catalysed by 2-oxoisovalerate dehydrogenase E1 component subunit alpha: bkdA1; 2-oxoisovalerate dehydrogenase E1 component subunit beta: bkdA2.
- 2-Methyl-1-hydroxypropyl-ThPP + Enzyme N6-(lipoyl)lysine <=> [Dihydrolipoyllysine-residue (2-methylpropanoyl)transferase] S-(2-methylpropanoyl)dihydrolipoyllysine + Thiamin diphosphate (R07600, EC 1.2.4.4). Catalysed by 2-oxoisovalerate dehydrogenase E1 component subunit alpha: bkdA1; 2-oxoisovalerate dehydrogenase E1 component subunit beta: bkdA2.
- (S)-3-Methyl-2-oxopentanoic acid + Thiamin diphosphate => 2-Methyl-1-hydroxybutyl-ThPP. (S)-3-Methyl-2-oxopentanoic acid + Thiamin diphosphate <=> 2-Methyl-1-hydroxybutyl-ThPP + CO2 (R07603, EC 1.2.4.4). Catalysed by 2-oxoisovalerate dehydrogenase E1 component subunit alpha: bkdA1; 2-oxoisovalerate dehydrogenase E1 component subunit beta: bkdA2.
- Enzyme N6-(lipoyl)lysine + 2-Methyl-1-hydroxybutyl-ThPP => [Dihydrolipoyllysine-residue (2-methylpropanoyl)transferase] S-(2-methylbutanoyl)dihydrolipoyllysine + Thiamin diphosphate. 2-Methyl-1-hydroxybutyl-ThPP + Enzyme N6-(lipoyl)lysine <=> [Dihydrolipoyllysine-residue (2-methylpropanoyl)transferase] S-(2-methylbutanoyl)dihydrolipoyllysine + Thiamin diphosphate (R07604, EC 1.2.4.4). Catalysed by 2-oxoisovalerate dehydrogenase E1 component subunit alpha: bkdA1; 2-oxoisovalerate dehydrogenase E1 component subunit beta: bkdA2.
- [Dihydrolipoyllysine-residue (2-methylpropanoyl)transferase] S-(2-methylbutanoyl)dihydrolipoyllysine => (S)-2-Methylbutanoyl-CoA + Enzyme N6-(dihydrolipoyl)lysine. (S)-2-Methylbutanoyl-CoA + Enzyme N6-(dihydrolipoyl)lysine <=> CoA + [Dihydrolipoyllysine-residue (2-methylpropanoyl)transferase] S-(2-methylbutanoyl)dihydrolipoyllysine (R03174, EC 2.3.1.168). Catalysed by 2-oxoisovalerate dehydrogenase E2 component (dihydrolipoyl transacylase): bkdB.
- 2-Methylbut-2-enoyl-CoA => (2S,3S)-3-Hydroxy-2-methylbutanoyl-CoA. (2S,3S)-3-Hydroxy-2-methylbutanoyl-CoA <=> 2-Methylbut-2-enoyl-CoA + H2O (R04204, EC 4.2.1.17). Catalysed by enoyl-CoA hydratase: PTRA_a1011; 3-hydroxyacyl-CoA dehydrogenase / enoyl-CoA hydratase / 3-hydroxybutyryl-CoA epimerase: fadJ (PTRA_a1112); 3-hydroxyacyl-CoA dehydrogenase / enoyl-CoA hydratase / 3-hydroxybutyryl-CoA epimerase / enoyl-CoA isomerase: fadB (PTRA_a0014).
- (2S,3S)-3-Hydroxy-2-methylbutanoyl-CoA <=> 2-Methylacetoacetyl-CoA. (2S,3S)-3-Hydroxy-2-methylbutanoyl-CoA + NAD+ <=> 2-Methylacetoacetyl-CoA + NADH + H+ (R04203, EC 1.1.1.35). Catalysed by 3-hydroxyacyl-CoA dehydrogenase / enoyl-CoA hydratase / 3-hydroxybutyryl-CoA epimerase: fadJ; 3-hydroxyacyl-CoA dehydrogenase / enoyl-CoA hydratase / 3-hydroxybutyryl-CoA epimerase / enoyl-CoA isomerase: fadB.
- 2-Methylacetoacetyl-CoA => Propanoyl-CoA + Acetyl-CoA. Propanoyl-CoA + Acetyl-CoA <=> CoA + 2-Methylacetoacetyl-CoA (R00927, EC 2.3.1.16). Catalysed by acetyl-CoA acyltransferase: fadA (PTRA_a0013), atoB (PTRA_a1043), fadA (PTRA_a1111), atoB (PTRA_a2581).
- Acetyl-CoA <=> Acetoacetyl-CoA. 2 Acetyl-CoA <=> CoA + Acetoacetyl-CoA (R00238, EC 2.3.1.16, 2.3.1.9). Catalysed by acetyl-CoA C-acetyltransferase: atoB, PTRA_a1030, atoB (PTRA_a1830), atoB (PTRA_a1974); acetyl-CoA acyltransferase: fadA, atoB.
- [Dihydrolipoyllysine-residue (2-methylpropanoyl)transferase] S-(2-methylpropanoyl)dihydrolipoyllysine => 2-Methylpropanoyl-CoA + Enzyme N6-(dihydrolipoyl)lysine. 2-Methylpropanoyl-CoA + Enzyme N6-(dihydrolipoyl)lysine <=> CoA + [Dihydrolipoyllysine-residue (2-methylpropanoyl)transferase] S-(2-methylpropanoyl)dihydrolipoyllysine (R02662, EC 2.3.1.168). Catalysed by 2-oxoisovalerate dehydrogenase E2 component (dihydrolipoyl transacylase): bkdB.
- 2-Methylprop-2-enoyl-CoA => (S)-3-Hydroxyisobutyryl-CoA. 2-Methylprop-2-enoyl-CoA + H2O <=> (S)-3-Hydroxyisobutyryl-CoA (R04224, EC 4.2.1.17). Catalysed by enoyl-CoA hydratase: PTRA_a1011; 3-hydroxyacyl-CoA dehydrogenase / enoyl-CoA hydratase / 3-hydroxybutyryl-CoA epimerase: fadJ; 3-hydroxyacyl-CoA dehydrogenase / enoyl-CoA hydratase / 3-hydroxybutyryl-CoA epimerase / enoyl-CoA isomerase: fadB.
- (S)-3-Hydroxyisobutyrate <=> (S)-Methylmalonate semialdehyde. (S)-3-Hydroxyisobutyrate + NAD+ <=> (S)-Methylmalonate semialdehyde + NADH + H+ (R05066, EC 1.1.1.31). Catalysed by 3-hydroxyisobutyrate dehydrogenase: mmsB (PTRA_a1836).
- 3-Methylcrotonyl-CoA <=> 3-Hydroxyisovaleryl-CoA. 3-Hydroxyisovaleryl-CoA <=> 3-Methylcrotonyl-CoA + H2O (R04137, EC 4.2.1.17). Catalysed by enoyl-CoA hydratase: PTRA_a1011; 3-hydroxyacyl-CoA dehydrogenase / enoyl-CoA hydratase / 3-hydroxybutyryl-CoA epimerase: fadJ; 3-hydroxyacyl-CoA dehydrogenase / enoyl-CoA hydratase / 3-hydroxybutyryl-CoA epimerase / enoyl-CoA isomerase: fadB.
- Acetoacetate <=> Acetoacetyl-CoA. Succinyl-CoA + Acetoacetate <=> Succinate + Acetoacetyl-CoA (R00410, EC 2.8.3.5). Catalysed by 3-oxoacid CoA-transferase subunit A: scoA (PTRA_a1819), scoA (PTRA_a3512); 3-oxoacid CoA-transferase subunit B: scoB (PTRA_a1818), scoB (PTRA_a3511).
- L-Valine <=> 3-Methyl-2-oxobutanoic acid. L-Valine + 2-Oxoglutarate <=> 3-Methyl-2-oxobutanoic acid + L-Glutamate (R01214, EC 2.6.1.42). Catalysed by branched-chain amino acid aminotransferase: ilvE.
- L-Valine <=> 3-Methyl-2-oxobutanoic acid. L-Valine + H2O + NAD+ <=> 3-Methyl-2-oxobutanoic acid + Ammonia + NADH + H+ (R01434, EC 1.4.1.9). Catalysed by leucine dehydrogenase: PTRA_a1369.
- 2-Methyl-3-oxopropanoate => Propanoyl-CoA. 2-Methyl-3-oxopropanoate + CoA + NAD+ <=> Propanoyl-CoA + CO2 + NADH + H+ (R00922, EC 1.2.1.27). Catalysed by malonate-semialdehyde dehydrogenase (acetylating) / methylmalonate-semialdehyde dehydrogenase: mmsA (PTRA_a1831), mmsA (PTRA_b0332).
- L-Isoleucine <=> (S)-3-Methyl-2-oxopentanoic acid. L-Isoleucine + 2-Oxoglutarate <=> (S)-3-Methyl-2-oxopentanoic acid + L-Glutamate (R02199, EC 2.6.1.42). Catalysed by branched-chain amino acid aminotransferase: ilvE.

## Compounds on the reference map, across all species
Acetyl-CoA; Thiamin diphosphate; Succinyl-CoA; Propanoyl-CoA; L-Leucine; 3-Methyl-2-oxobutanoic acid; Acetoacetate; L-Valine; 4-Methyl-2-oxopentanoate; Acetoacetyl-CoA; 2-Methyl-3-oxopropanoate; (S)-3-Hydroxy-3-methylglutaryl-CoA; L-Isoleucine; 2-Methylpropanoyl-CoA; (S)-3-Methyl-2-oxopentanoic acid; (S)-Methylmalonyl-CoA; (R)-3-Amino-2-methylpropanoate; (R)-Methylmalonyl-CoA; Methylmalonate; 3-Methylbutanoyl-CoA; 3-Methylcrotonyl-CoA; 3-Methylglutaconyl-CoA; L-3-Aminoisobutanoate; 2-Methylacetoacetyl-CoA; 2-Methylbut-2-enoyl-CoA; 2-Methylprop-2-enoyl-CoA; (2S,3S)-3-Hydroxy-2-methylbutanoyl-CoA; Branched chain fatty acid; 3-Hydroxyisovaleryl-CoA; (S)-3-Hydroxyisobutyryl-CoA; (S)-3-Hydroxyisobutyrate; (S)-Methylmalonate semialdehyde; Enzyme N6-(lipoyl)lysine; Enzyme N6-(dihydrolipoyl)lysine; 3-Methyl-1-hydroxybutyl-ThPP; [Dihydrolipoyllysine-residue (2-methylpropanoyl)transferase] S-(3-methylbutanoyl)dihydrolipoyllysine; 2-Methyl-1-hydroxypropyl-ThPP; [Dihydrolipoyllysine-residue (2-methylpropanoyl)transferase] S-(2-methylpropanoyl)dihydrolipoyllysine; 2-Methyl-1-hydroxybutyl-ThPP; [Dihydrolipoyllysine-residue (2-methylpropanoyl)transferase] S-(2-methylbutanoyl)dihydrolipoyllysine; (S)-2-Methylbutanoyl-CoA; 3-Hydroxyisovalerate

## Modules complete in this genome
- Leucine degradation, leucine => acetoacetate + acetyl-CoA (M00036)

## Related pathways
- Citrate cycle (TCA cycle); Pyrimidine metabolism; Valine, leucine and isoleucine biosynthesis; Propanoate metabolism; Terpenoid backbone biosynthesis
